676755578 targets
Sisymbrium irio, PlantRegMap

Method: promoter scan with the factor's binding motif, no further support

Genes with the motif in their promoter (647):
676777426, 676714806, 676761416, 676766896, 676748332, 676750632, 676737248, 676746832, 676773208, 676757474, 676766256, 676771800, 676776938, 676783420, 676744986, 676784924, 676738150, 676763976, 676711942, 676732170, 676759472, 676728546, 676749938, 676717602, 676731558,
676731572, 676761452, 676745818, 676758870, 676768116, 676765514, 676738026, 676744440, 676738634, 676780500, 676705374, 676752946, 676738950, 676785898, 676750030, 676792264, 676764760, 676750998, 676760938, 676743220, 676760992, 676767648, 676731686, 676776468, 676732502,
676723014, 676701534, 676778884, 676780316, 676745946, 676697558, 676780788, 676734054, 676756184, 676759616, 676787146, 676741106, 676741612, 676785028, 676706196, 676719770, 676750712, 676713614, 676756830, 676788176, 676764614, 676747798, 676737058, 676721802, 676788048,
676706882, 676773612, 676710846, 676767432, 676704620, 676782916, 676781092, 676710470, 676781676, 676792258, 676778852, 676747784, 676727106, 676731388, 676738948, 676705092, 676732084, 676764168, 676773196, 676788146, 676721198, 676779224, 676776154, 676739144, 676775618,
676718900, 676749038, 676699346, 676726060, 676758364, 676746194, 676794090, 676793068, 676788178, 676774612, 676719592, 676713368, 676770746, 676714580, 676774006, 676756810, 676785916, 676781846, 676731584, 676716968, 676774244, 676732780, 676778772, 676736882, 676779150,
676710010, 676776470, 676698846, 676707622, 676706622, 676745414, 676761100, 676762822, 676719178, 676720266, 676712122, 676703930, 676717842, 676760902, 676772248, 676788554, 676782886, 676786140, 676778422, 676737232, 676702602, 676792832, 676729704, 676767548, 676775878,
676731746, 676789752, 676743154, 676783752, 676785860, 676705796, 676784298, 676714006, 676791550, 676743442, 676786414, 676779686, 676711962, 676784018, 676783984, 676702420, 676709388, 676719588, 676788698, 676703124, 676744612, 676710640, 676738040, 676730688, 676750972,
676705004, 676750438, 676782464, 676739020, 676712504, 676780074, 676759984, 676771838, 676752082, 676732034, 676725536, 676720532, 676781706, 676783602, 676703590, 676776708, 676738636, 676764472, 676776766, 676731818, 676766978, 676722166, 676760972, 676769504, 676700182,
676704942, 676757114, 676785798, 676782742, 676744734, 676725260, 676723796, 676782030, 676716236, 676730680, 676771490, 676734784, 676729520, 676794982, 676719964, 676777862, 676767118, 676714068, 676706030, 676737810, 676786052, 676774064, 676782506, 676764876, 676793264,
676793070, 676763978, 676767820, 676739222, 676765732, 676709016, 676731512, 676739058, 676773064, 676703476, 676777968, 676766754, 676712108, 676714008, 676697978, 676740540, 676736654, 676751854, 676767354, 676720966, 676723408, 676762088, 676791712, 676734000, 676757478,
676704288, 676702112, 676762246, 676759144, 676712606, 676775366, 676780312, 676750780, 676715504, 676790438, 676748310, 676770722, 676787496, 676768206, 676712506, 676739208, 676787768, 676699598, 676750630, 676731564, 676729518, 676759112, 676711040, 676777964, 676736526,
676785140, 676755080, 676710774, 676770198, 676727722, 676719702, 676782246, 676784104, 676788546, 676706782, 676722480, 676776994, 676697556, 676764106, 676721948, 676750256, 676749174, 676781010, 676756470, 676794392, 676781566, 676746266, 676759248, 676777444, 676771924,
676745098, 676755796, 676740998, 676783558, 676723636, 676782780, 676780962, 676703704, 676777598, 676791762, 676741170, 676737074, 676706024, 676784286, 676779944, 676759744, 676706876, 676771486, 676789900, 676771638, 676776370, 676722954, 676716488, 676739802, 676725108,
676703998, 676781154, 676723784, 676745864, 676776484, 676700284, 676726598, 676753398, 676741984, 676722136, 676744650, 676707156, 676730182, 676739060, 676783186, 676788944, 676775860, 676722890, 676793490, 676786164, 676718708, 676711590, 676712696, 676788406, 676777956,
676794010, 676734182, 676788702, 676745774, 676773764, 676771620, 676714308, 676785492, 676791922, 676750904, 676764088, 676760374, 676738044, 676793216, 676792652, 676768254, 676719696, 676708142, 676728630, 676702800, 676702202, 676709364, 676751892, 676711202, 676787700,
676763300, 676762736, 676771802, 676708932, 676755828, 676736358, 676748662, 676754534, 676763950, 676744364, 676715678, 676722308, 676720264, 676765936, 676787942, 676740562, 676774498, 676748980, 676728184, 676756714, 676730914, 676748898, 676740044, 676714224, 676762902,
676727668, 676696194, 676747384, 676746882, 676783488, 676762896, 676781510, 676779642, 676773516, 676696876, 676715104, 676723434, 676709760, 676761180, 676739890, 676793912, 676736524, 676713718, 676740712, 676792524, 676720042, 676714712, 676769742, 676729924, 676730650,
676722748, 676754894, 676782564, 676738206, 676742940, 676786416, 676727002, 676730402, 676709808, 676723474, 676781554, 676781226, 676771674, 676725176, 676736478, 676727218, 676775174, 676749884, 676702288, 676744654, 676737530, 676760846, 676699386, 676720590, 676780920,
676793734, 676777150, 676768372, 676703698, 676713238, 676756954, 676784120, 676724976, 676698642, 676769344, 676725366, 676777234, 676714538, 676714512, 676731088, 676719042, 676728664, 676740356, 676776002, 676726448, 676785828, 676765062, 676760564, 676787274, 676759952,
676738486, 676703342, 676709032, 676696010, 676754416, 676745264, 676771354, 676765464, 676768400, 676708980, 676783502, 676782750, 676754622, 676696406, 676702868, 676734056, 676746758, 676714808, 676720120, 676745052, 676707518, 676773906, 676740898, 676768346, 676733856,
676724314, 676781678, 676769506, 676784118, 676714646, 676787456, 676753870, 676780310, 676738680, 676784916, 676732244, 676744424, 676756924, 676773530, 676777850, 676742422, 676742560, 676765140, 676790488, 676749724, 676743356, 676778278, 676781724, 676712970, 676765044,
676760970, 676724074, 676755566, 676722726, 676791402, 676701290, 676760458, 676770986, 676774882, 676702850, 676704480, 676758812, 676776230, 676783246, 676788484, 676794944, 676764822, 676713802, 676715796, 676711034, 676775324, 676739996, 676783356, 676764170, 676711492,
676709040, 676786258, 676741438, 676722486, 676705214, 676771488, 676719490, 676730378, 676782244, 676702358, 676724298, 676733924, 676783920, 676711606, 676794480, 676716938, 676744042, 676768000, 676708188, 676773770, 676785466, 676748300, 676730122, 676784302, 676793858,
676742424, 676707298, 676770394, 676766224, 676737706, 676792090, 676711970, 676710936, 676744534, 676790984, 676736760, 676704904, 676709440, 676767110, 676699958, 676728812, 676700630, 676705780, 676794022, 676746412, 676794544, 676786892, 676775890, 676755730, 676709566,
676733276, 676767276, 676739588, 676783746, 676771828, 676707154, 676755564, 676749176, 676788260, 676754498, 676769270, 676780486, 676733932, 676760804, 676785862, 676734998, 676780988, 676715150, 676777546, 676748342, 676768190, 676732690, 676712382, 676740714, 676772712,
676787380, 676713842, 676747332, 676791322, 676747996, 676776224, 676737824, 676750312, 676754446, 676740052, 676707726, 676718902, 676756908, 676729004, 676731390, 676722118, 676733334, 676712464, 676735600, 676771498, 676749204, 676782630
